Organism: Rattus norvegicus
EC: 1.14.18.5; 1.14.19.17

## Function
Bifunctional enzyme which acts as both a sphingolipid delta(4)-desaturase and a sphingolipid C4-monooxygenase.

## Reactions catalysed
Dihydroceramide => Ceramide (d18:1/18:0)

Enzyme or complex: Sphingolipid delta(4)-desaturase/C4-hydroxylase DES2 (Sphingolipid delta(4)-desaturase/C4-monooxygenase DES2, Degs2, UniProt Q564G3)